AGORA2 Campylobacter concisus UNSWCD: O-glycan degradation
Organism: Campylobacter concisus UNSWCD
4 reactions and 1 gene.

1. GD1b synthase (GD1BS)
   CMP-N-acetyl-beta-neuraminate(2-) + ganglioside GM1 <-> CMP + GD1b + H+  (cytosol)
   Genes: UNSWCD_RS06130

2. GD2 synthase (GD2S)
   N-Acetyl-D-galactosaminyl-1,4-beta-N-acetylneuraminyl-2,3-alpha-D- galactosyl-1,4-beta-D-glucosylceramide + CMP-N-acetyl-beta-neuraminate(2-) <-> CMP + GD2 + H+  (cytosol)
   Genes: UNSWCD_RS06130

3. GQ1 synthase (GQ1S)
   CMP-N-acetyl-beta-neuraminate(2-) + GT1a <-> CMP + GQ1 + H+  (cytosol)
   Genes: UNSWCD_RS06130

4. GT1b synthase (GT1BS)
   CMP-N-acetyl-beta-neuraminate(2-) + N-acetylneuraminosyl-D-galactosyl-N-acetyl-D-galactosaminyl-(N-acetylneuraminosyl)-D-galactosyl-D-glucosylceramide dianion <-> CMP + GT1b + H+  (cytosol)
   Genes: UNSWCD_RS06130